EIF5A hypusination in Zymoseptoria brevis

Class: Protein modification. Proteins placed by automatic annotation (unreviewed entries).

Member: deoxyhypusine monooxygenase (EC 1.14.99.29). Genes: LIA1 (TI39_contig5915g00002, A0A0F4G432)
  [eIF5A protein]-deoxyhypusine + AH2 + O2 = [eIF5A protein]-hypusine + A + H2O [RHEA:14101]
